AMP biosynthesis via salvage pathway in Georgenia thermotolerans

Class: Purine metabolism. Proteins placed by automatic annotation (unreviewed entries).

Sub-pathway: AMP from ADP
Step 1 of 1: adenylate kinase (EC 2.7.4.3). Genes: adk (GB883_20575, A0A7J5UJ73)
  AMP + ATP = 2 ADP [RHEA:12973]

Sub-pathway: AMP from adenine
Step 1 of 1: adenine phosphoribosyltransferase (EC 2.4.2.7). Genes: apt (GB883_19595, A0A7J5UJR6)
  AMP + diphosphate = 5-phospho-alpha-D-ribose 1-diphosphate + adenine [RHEA:16609]
